# Inositol phosphate metabolism - Deinococcus grandis
KEGG pathway dga00562
Organism: Deinococcus grandis (Prokaryotes > Bacteria > Deinococcota > Deinococcus)
Derived from the reference map by orthology, which does not show that the pathway is active here.
Class: Metabolism > Carbohydrate metabolism

[Reactions]
1D-myo-Inositol 3-phosphate => myo-Inositol. 1D-myo-Inositol 3-phosphate + H2O <=> myo-Inositol + Orthophosphate (R01187, EC 3.1.3.25). Catalysed by myo-inositol-1(or 4)-monophosphatase: DEGR_08840.
Inositol 1-phosphate => myo-Inositol. Inositol 1-phosphate + H2O <=> myo-Inositol + Orthophosphate (R01185, EC 3.1.3.25). Catalysed by myo-inositol-1(or 4)-monophosphatase: DEGR_08840.
3-Oxopropanoate => Acetyl-CoA. 3-Oxopropanoate + CoA + NAD+ <=> Acetyl-CoA + CO2 + NADH + H+ (R00705, EC 1.2.1.18, 1.2.1.27). Catalysed by malonate-semialdehyde dehydrogenase (acetylating) / methylmalonate-semialdehyde dehydrogenase: DEGR_32140.
3-Oxopropanoate => Acetyl-CoA. 3-Oxopropanoate + CoA + NADP+ <=> Acetyl-CoA + CO2 + NADPH + H+ (R00706, EC 1.2.1.18). Catalysed by malonate-semialdehyde dehydrogenase (acetylating) / methylmalonate-semialdehyde dehydrogenase: DEGR_32140.
Glycerone phosphate => D-Glyceraldehyde 3-phosphate. D-Glyceraldehyde 3-phosphate <=> Glycerone phosphate (R01015, EC 5.3.1.1). Catalysed by triosephosphate isomerase (TIM): tpiA (DEGR_15600).
myo-Inositol 4-phosphate => myo-Inositol. myo-Inositol 4-phosphate + H2O <=> myo-Inositol + Orthophosphate (R01186, EC 3.1.3.25). Catalysed by myo-inositol-1(or 4)-monophosphatase: DEGR_08840.
